Organism: Solanum lycopersicum
Source: LycoCyc Gramene table (computationally predicted pathway/genome database)

Reaction steps:
1. D-ribose 5-phosphate + ATP => H+ + 5-phospho-α-D-ribose 1-diphosphate + AMP (EC 2.7.6.1)
   enzyme: ribose-phosphate diphosphokinase, encoded by SGN-U580391, SGN-U579230, SGN-U589037, SGN-U592582, SGN-U578316, SGN-U584941, SGN-U591479, SGN-U590443, SGN-U579349, SGN-U574343, SGN-U592457, SGN-U592749

Genes (12): SGN-U580391, SGN-U579230, SGN-U589037, SGN-U592582, SGN-U578316, SGN-U584941, SGN-U591479, SGN-U590443, SGN-U579349, SGN-U574343, SGN-U592457, SGN-U592749

This is the pathway PRPP biosynthesis I

Identifier: PWY0-662
Synonyms: 5-phosphoribosyl 1-pyrophosphate biosynthesis
Pathway class: Sugar Phosphate Biosynthesis
Linked pathways: D-ribose 5-phosphate -> pentose phosphate pathway (non-oxidative branch) -> ribose phosphorylation
Evidence in the reference record: experimental

Summary (from the reference record of this pathway):
General background: Phosphoribosyl-α-1-diphosphate (PRPP) is the starting point for the de novo biosynthesis of purines (see DENOVOPURINE3-PWY, superpathway of purine nucleotides de novo biosynthesis I) and histidine biosynthesis and is the phosphoribosyl donor involved in the biosynthesis and salvage of pyrimidines (see UMP biosynthesis, pyrimidine salvage pathway) and tryptophan biosynthesis. Therefore PRPP synthases catalyzing PRPP are believed to be essential for all free living organisms [PMID 15820655]. PRPP may be synthesized from ribose 5-phosphate by PRPP synthase or, alternately, by the enzymes phosphopentomutase, ribose 1-phosphokinase (putative), and ribose 1,5-bisphosphokinase as shown in E. coli [PMID 12700258]. About the pathway: The PRPP synthases catalyzing the formation of PRPP from ribose 5-phosphate (RPP) can be divided into two classes. Class 1 comprises the 'classical' PRPP synthases requiring inorganic phosphate (Pi) for maximal activity. Class 2 is a recently discovered novel group of PRPP synthases which do not need Pi for activity, exhibit a low specificity for diphosphoryl donors and lack allosteric regulation [PMID 11278632] [PMID 11604537]. The genes encoding four isoforms of 5-phospho-D-ribosyl alpha-1-diphosphate synthase, i.e. PRPP synthases 1 to 4 have been identified in Arabidopsis thaliana and partially characterized. PRPP synthases 1 and 2 belong to the classic class I and reach maximal activity only when provided with Pi whereas PRPP synthases 3 and 4 were independent of Pi for activity [PMID 10082968]. The occurrence of those two classes of PRPP synthases in plants has been discussed as a functional redundancy that may support the PRPP formation over a wide range and more independent of intracellular Pi concentrations.
